Organism: Mus musculus (translated from human by orthology)
Evidence: text mining, prediction, high-throughput screens or automatic expansion of pathway diagrams; not curated as such by hand

Text-mined or predicted regulation:
- Transcription factors without a cited paper, each regulates transcription of [this gene product]: Bhlhe22, Cebpz, Elf5, Srebf1, Thap11 [ReMap, DoRothEA confidence D]; Cebpa, Ctcf, E2f1, Egr1, Ets1, Fos, Foxa1, Gata3, Hnf4a, Stat1, Tal1, Tfap2c [PAZAR, DoRothEA confidence D]; Elf1, Gabpa, Nfya, Nfyb [ENCODE-proximal]

Target: Lman2
Identifier: Q9DBH5
Protein name: Vesicular integral-membrane protein VIP36